MapMan bin: Secondary metabolism > terpenoids > methylerythritol phosphate (MEP) pathway > 1-deoxy-d-xylulose 5-phosphate import
Species: Carpinus fangiana
Database: MapMan bin assignment (PLAZA 5.0)
Identifier: 9.1.2.1
Parent bin: Secondary metabolism > terpenoids > methylerythritol phosphate (MEP) pathway
Child terms with annotated genes: Secondary metabolism > terpenoids > methylerythritol phosphate (MEP) pathway > 1-deoxy-d-xylulose 5-phosphate import > D-xylulose kinase (1); Secondary metabolism > terpenoids > methylerythritol phosphate (MEP) pathway > 1-deoxy-d-xylulose 5-phosphate import > D-xylulose 5-phosphate transporter (1)

Secondary metabolism > terpenoids > methylerythritol phosphate (MEP) pathway > 1-deoxy-d-xylulose 5-phosphate import > D-xylulose kinase (1):
Cfa020711

Secondary metabolism > terpenoids > methylerythritol phosphate (MEP) pathway > 1-deoxy-d-xylulose 5-phosphate import > D-xylulose 5-phosphate transporter (1):
Cfa003691
